MapMan bin: Protein homeostasis > protein repair > protein-L-isoaspartate methyltransferase
Species: Solanum tuberosum
Database: MapMan bin assignment (PLAZA 5.0)
Identifier: 19.5.1
Parent bin: Protein homeostasis > protein repair

Genes assigned to this bin (1):
- LOC102598632 (protein-L-isoaspartate O-methyltransferase 1-like)
